MapMan bin: RNA processing > RNA homeostasis > Exosome complex > associated co-factor activities > exoribonuclease (RRP44a)
Species: Oryza sativa Japonica Group
Database: MapMan bin assignment (MapMan store resource 541)
Identifier: 16.4.2.2.2
Parent bin: RNA processing > RNA homeostasis > Exosome complex > associated co-factor activities

Genes assigned to this bin (1):
- LOC4331494 (exosome complex exonuclease RRP44 homolog A)
